Organism: Tetrapisispora phaffii CBS 4417. Proteins placed by automatic annotation (unreviewed entries).

Sub-pathway: L-homoserine from L-aspartate
Step 2 of 3: aspartate-semialdehyde dehydrogenase (EC 1.2.1.11). Genes: TPHA0A01480 (TPHA_0A01480, G8BMV3)
  L-aspartate 4-semialdehyde + phosphate + NADP(+) = 4-phospho-L-aspartate + NADPH + H(+) [RHEA:24284]
Step 3 of 3: homoserine dehydrogenase (EC 1.1.1.3). Genes: TPHA0L00170 (TPHA_0L00170, G8BZP6)
  L-homoserine + NADP(+) = L-aspartate 4-semialdehyde + NADPH + H(+) [RHEA:15761]

Not placed at a step:
Other members. Genes: TPHA0E00980 (TPHA_0E00980, G8BTG4)

Pathway: L-methionine biosynthesis via de novo pathway (amino-acid biosynthesis) in Tetrapisispora phaffii CBS 4417.
